L-proline biosynthesis in Fusobacterium hominis

Class: Amino-acid biosynthesis. Proteins placed by automatic annotation (unreviewed entries).

Sub-pathway: L-glutamate 5-semialdehyde from L-glutamate
Step 1 of 2: glutamate 5-kinase (EC 2.7.2.11). Genes: proB (H9Q81_00765, A0A7G9GZE5)
  L-glutamate + ATP = L-glutamyl 5-phosphate + ADP [RHEA:14877]
Step 2 of 2: glutamate-5-semialdehyde dehydrogenase (EC 1.2.1.41). Genes: proA (H9Q81_00760, A0A7G9GX73)
  L-glutamate 5-semialdehyde + phosphate + NADP(+) = L-glutamyl 5-phosphate + NADPH + H(+) [RHEA:19541]

Sub-pathway: L-proline from L-glutamate 5-semialdehyde
Step 1 of 1: pyrroline-5-carboxylate reductase (EC 1.5.1.2). Genes: proC (H9Q81_06150, A0A7G9GUT5)
  L-proline + NAD(+) = (S)-1-pyrroline-5-carboxylate + NADH + 2 H(+) [RHEA:14105]
  L-proline + NADP(+) = (S)-1-pyrroline-5-carboxylate + NADPH + 2 H(+) [RHEA:14109]
